AMP biosynthesis via de novo pathway in Microbispora catharanthi

Class: Purine metabolism. Proteins placed by automatic annotation (unreviewed entries).

Sub-pathway: AMP from IMP
Step 1 of 2: adenylosuccinate synthase (EC 6.3.4.4). Genes: purA (FH610_009055, A0A5N6BZP6)
  IMP + L-aspartate + GTP = N(6)-(1,2-dicarboxyethyl)-AMP + GDP + phosphate + 2 H(+) [RHEA:15753]
Step 2 of 2: adenylosuccinate lyase (EC 4.3.2.2). Genes: FH610_001860 (A0A5N6C578)
  N(6)-(1,2-dicarboxyethyl)-AMP = fumarate + AMP [RHEA:16853]
  (2S)-2-[5-amino-1-(5-phospho-beta-D-ribosyl)imidazole-4-carboxamido]succinate = 5-amino-1-(5-phospho-beta-D-ribosyl)imidazole-4-carboxamide + fumarate [RHEA:23920]
